Acetyl-CoA biosynthesis in Stachybotrys elegans

Class: Metabolic intermediate biosynthesis. Proteins placed by automatic annotation (unreviewed entries).

Sub-pathway: acetyl-CoA from acetate
Step 1 of 2: acetate kinase (EC 2.7.2.1). Genes: B0I35DRAFT_405884 (A0A8K0SZ69)
  acetate + ATP = acetyl phosphate + ADP [RHEA:11352]
